HMGA2: predicted functional interactions
Reactome functional interaction network. Organism: Homo sapiens.

- HMGA2 has a predicted functional interaction (classifier score) with APEX1 (0.92), ATM (0.92), CBX3 (0.91), H1-2 (0.91), H1-4 (0.91), H1-5 (0.91), MACROH2A1 (0.91), MKI67 (0.92), NUMA1 (0.91), PARP1 (0.92), PSIP1 (0.91), PSMC5 (0.91), RUNX1 (0.93), SMAD2 (0.91), TOP2A (0.92), VRK1 (0.91), XRCC5 (0.91).